One subsystem of 480035.4 (emmamglass/ProbioticsAndWomensHealth), a genome-scale metabolic model of Nocardia wallacei: 24 reactions and 34 genes.
The model file names no subsystems; reactions are grouped by the subsystem or pathway that their identifiers have in BiGG, VMH, KEGG or MetaCyc, so a group may be only a fragment of its pathway.
The model names genes by KEGG entries, such as ncy:NOCYR_1078. These are probably homologs, not this organism's own genes.

reaction | equation | compartment | EC | gene rule | PMID
Nad(P)(+) Transhydrogenase (B-Specific) | NAD + NADPH ⇌ NADH + NADP | cytosol | 1.6.1.1, 1.6.1.2, 1.6.1.3 | ncy:NOCYR_1078 or nno:NONO_c11770 or nsl:BOX37_04965 | -
Rxnbwi-19.X | ATP + NAD ⇌ NADP + ADP + H+ | cytosol | 2.7.1.23 | ntp:CRH09_13940 or ams:AMIS_66040 or afs:AFR_33235 or actn:L083_6440 | -
NAD diphosphatase | H2O + NAD → Nicotinamide ribonucleotide + AMP + 2 H+ | cytosol | 3.6.1.22, 3.6.1.9 | nno:NONO_c14690 or mpa:MAP_3299c | -
Nicotinamide ribonucleotide phosphohydrolase | H2O + Nicotinamide ribonucleotide ⇌ Phosphate + N-Ribosylnicotinamide | cytosol | 3.1.3.5 | ntp:CRH09_16345 or bana:BARAN1_0251 | -
N-ribosylnicotinamide ribohydrolase | N-Ribosylnicotinamide + H2O → Nicotinamide + beta-D-Ribofuranose + H+ | cytosol | 3.2.2.-, 3.2.2.1 | nsr:NS506_04843 or phh:AFB00_30035 or jaz:YQ44_00735 or noz:DMB37_15555 | -
Nicotinamidase | H2O + Nicotinamide ⇌ Niacin + NH3 | cytosol | 3.5.1.19, 3.5.1.4 | nod:FOH10_24830 or mmin:MMIN_37020 | -
nicotinate:NADP+ 6-oxidoreductase (hydroxylating) | H2O + NADP + Niacin ⇌ 6-Hydroxynicotinate + NADPH + H+ | cytosol | 1.17.1.5 | dor:Desor_1381 or dti:Desti_0416 | -
Nicotinate D-ribonucleoside:orthophosphate ribosyltransferase | Nicotinate D-ribonucleoside + Phosphate ⇌ H+ + Niacin + Ribose 1-phosphate | cytosol | 2.4.2.1 | ntp:CRH09_06395 | -
Nicotinate Phosphoribosyltransferase | PPi + Nicotinate ribonucleotide ⇌ PRPP + Niacin | cytosol | 2.4.2.11 | ntp:CRH09_07240 or aaxa:NCTC10138_01451 | -
Nicotinate-Nucleotide:Pyrophosphate Phosphoribosyltransferase (Carboxylating) | H+ + PRPP + Quinolinate → CO2 + PPi + Nicotinate ribonucleotide | cytosol | 2.4.2.19 | - | -
Deamino-NAD+ nucleotidohydrolase | Deamido-NAD + H2O ⇌ Nicotinate ribonucleotide + AMP + 2 H+ | cytosol | 3.6.1.22, 3.6.1.9 | nno:NONO_c14690 or mpa:MAP_3299c | -
Nicotinate D-ribonucleotide phosphohydrolase | H2O + Nicotinate ribonucleotide → Nicotinate D-ribonucleoside + Phosphate | cytosol | 3.1.3.5 | ntp:CRH09_16345 or bana:BARAN1_0251 | -
Nicotinamide-D-ribonucleotide amidohydrolase | H2O + Nicotinamide ribonucleotide ⇌ NH3 + Nicotinate ribonucleotide | cytosol | 3.5.1.42 | nfa:NFA_11620 or ntp:CRH09_25335 | -
Atp:Nicotinamide-Nucleotide Adenylyltransferase, Nucleus | ATP + Nicotinate ribonucleotide → PPi + Deamido-NAD | cytosol | 2.7.7.1, 2.7.7.18 | mul:MUL_3692 or ntp:CRH09_10505 | -
Nad(+) Synthetase | ATP + NH3 + Deamido-NAD → NAD + PPi + AMP + 2 H+ | cytosol | 6.3.1.5, 6.3.5.1 | ntp:CRH09_28955 | -
Nad(+) Synthase (Glutamine-Hydrolysing) | H2O + ATP + L-Glutamine + Deamido-NAD → NAD + PPi + AMP + L-Glutamate + 2 H+ | cytosol | 6.3.5.1 | ntp:CRH09_22360 | -
N-Ribosylnicotinamide:orthophosphate ribosyltransferase | Phosphate + N-Ribosylnicotinamide ⇌ H+ + Nicotinamide + Ribose 1-phosphate | cytosol | 2.4.2.1 | ntp:CRH09_06395 | -
Atp:Nicotinamide-Nucleotide Adenylyltransferase, Nucleus | ATP + Nicotinamide ribonucleotide ⇌ NAD + PPi | cytosol | 2.7.7.1, 2.7.7.18 | mul:MUL_3692 or ntp:CRH09_10505 | -
L-Aspartate Oxidase | O2 + L-Aspartate → Iminoaspartate + H2O2 | cytosol | 1.4.3.16 | nno:NONO_c64090 or ntp:CRH09_13105 | -
L-aspartate:NADP+ oxidoreductase (deaminating) | NADP + L-Aspartate ⇌ NADPH + H+ + Iminoaspartate | cytosol | 1.4.1.21 | ldn:H9L06_04415 | -
L-aspartate:NAD+ oxidoreductase (deaminating) | NAD + L-Aspartate ⇌ NADH + H+ + Iminoaspartate | cytosol | 1.4.1.21 | ldn:H9L06_04415 | -
Quinolinate Synthase | Glycerone-phosphate + Iminoaspartate → Quinolinate + 2 H2O + Phosphate + H+ | cytosol | 2.5.1.72 | nno:NONO_c24200 | -
Maleamate Amidohydrolase | NH3 + Maleate ⇌ Maleamate + H2O | cytosol | 3.5.1.107 | euz:DVS28_a2592 | -
N-Formylmaleamic Acid Amidohydrolase | N-Formyl maleamic acid + H2O ⇌ Formate + H+ + Maleamate | cytosol | 3.5.1.106 | axn:AX27061_3326 | -

Subsystem: Nicotinate and nicotinamide metabolism